Fe-Mo cofactor biosynthesis in Fervidobacterium ngatamarikiense

Class: Cofactor biosynthesis. Proteins placed by automatic annotation (unreviewed entries).

Other members. Genes: JM64_03175 (A0A172T2B0)
